Organism: Thermococcus kodakarensis KOD1, genome GCF_000009965.1 (Euryarchaeota); 1 of 4 orthologous groups of one pathway present.

- TamB, Autotransporter translocation and assembly protein TamB (COG2911): TK_RS08305 (WP_011250615.1, 829 aa)
Not found in this genome: FhaC (COG2831), Hia (COG5295), EstA (COG5571)

Pathway or system: Type V secretion system.
